Organism: Boechera stricta
Source: PlantRegMap
Method: promoter motif matches that lie in conserved elements or pass the FunTFBS conservation filter

Targets with a functional binding site (FunTFBS) (50):
Bostr.0556s0095, Bostr.0568s0283, Bostr.0568s0433, Bostr.10064s0022, Bostr.10273s0091, Bostr.12659s0338, Bostr.13158s0032, Bostr.13175s0035, Bostr.13671s0137, Bostr.15774s0066, Bostr.18473s0150, Bostr.18473s0151, Bostr.18473s0183, Bostr.18473s0190, Bostr.18473s0191, Bostr.18473s0281, Bostr.18473s0333, Bostr.18473s0334, Bostr.18473s0363, Bostr.18473s0386, Bostr.19424s0711, Bostr.19424s0872, Bostr.20055s0045, Bostr.20129s0119, Bostr.20129s0354,
Bostr.20505s0096, Bostr.20505s0116, Bostr.22157s0112, Bostr.22252s0070, Bostr.2392s0043, Bostr.25219s0031, Bostr.25463s0007, Bostr.26833s0254, Bostr.26833s0514, Bostr.26959s0187, Bostr.27895s0147, Bostr.27895s0162, Bostr.27991s0164, Bostr.28625s0315, Bostr.29827s0211, Bostr.2983s0112, Bostr.3640s0122, Bostr.5022s0084, Bostr.7128s0218, Bostr.7128s0219, Bostr.7128s0634, Bostr.7128s0635, Bostr.7365s0072, Bostr.7867s0203, Bostr.7867s1249

Targets with a motif in a conserved element (140):
Bostr.0556s0254, Bostr.0556s0695, Bostr.0568s0398, Bostr.0568s0452, Bostr.10199s0132, Bostr.10199s0159, Bostr.10273s0023, Bostr.10273s0042, Bostr.10273s0075, Bostr.10273s0231, Bostr.10273s0417, Bostr.11568s0017, Bostr.12587s0004, Bostr.12659s0157, Bostr.12659s0318, Bostr.12659s0387, Bostr.13129s0062, Bostr.13129s0236, Bostr.13158s0002, Bostr.13158s0143, Bostr.13158s0163, Bostr.13175s0092, Bostr.13208s0042, Bostr.13671s0014, Bostr.13671s0392,
Bostr.14419s0033, Bostr.1460s0050, Bostr.1460s0087, Bostr.15697s0168, Bostr.15774s0059, Bostr.17584s0017, Bostr.18351s0286, Bostr.18473s0062, Bostr.18473s0089, Bostr.18473s0179, Bostr.19046s0084, Bostr.19424s0156, Bostr.19424s0240, Bostr.19424s0372, Bostr.19424s0422, Bostr.19424s0592, Bostr.19424s0637, Bostr.19424s0773, Bostr.19424s0956, Bostr.20903s0020, Bostr.20903s0069, Bostr.20903s0102, Bostr.21942s0014, Bostr.22252s0032, Bostr.22252s0187,
Bostr.23794s0039, Bostr.23794s0112, Bostr.23794s0655, Bostr.23794s0656, Bostr.24513s0199, Bostr.25219s0267, Bostr.25219s0277, Bostr.25219s0323, Bostr.25219s0397, Bostr.25375s0017, Bostr.25375s0038, Bostr.25463s0115, Bostr.25463s0129, Bostr.25542s0099, Bostr.25542s0140, Bostr.25570s0008, Bostr.2570s0131, Bostr.25849s0017, Bostr.25993s0200, Bostr.25993s0215, Bostr.25993s0513, Bostr.26092s0002, Bostr.2618s0033, Bostr.26527s0105, Bostr.26527s0125,
Bostr.26527s0255, Bostr.26675s0409, Bostr.26833s0010, Bostr.26833s0165, Bostr.26833s0444, Bostr.26833s0542, Bostr.26833s0583, Bostr.26833s0677, Bostr.26833s0710, Bostr.26959s0104, Bostr.26959s0207, Bostr.26959s0355, Bostr.27991s0100, Bostr.28625s0022, Bostr.28625s0054, Bostr.28625s0095, Bostr.28625s0163, Bostr.28625s0180, Bostr.28625s0191, Bostr.28625s0282, Bostr.2902s0042, Bostr.2902s0222, Bostr.2902s0233, Bostr.2902s0269, Bostr.2902s0297,
Bostr.29044s0053, Bostr.29223s0014, Bostr.29223s0194, Bostr.29827s0215, Bostr.29827s0234, Bostr.29827s0266, Bostr.30275s0144, Bostr.30275s0151, Bostr.30275s0158, Bostr.30275s0159, Bostr.3148s0212, Bostr.3148s0264, Bostr.3288s0122, Bostr.3288s0141, Bostr.3640s0026, Bostr.3751s0046, Bostr.4824s0026, Bostr.5022s0043, Bostr.5022s0053, Bostr.5022s0099, Bostr.5022s0133, Bostr.5022s0143, Bostr.6251s0076, Bostr.6251s0157, Bostr.6864s0079,
Bostr.6864s0243, Bostr.6864s0268, Bostr.7128s0275, Bostr.7867s0042, Bostr.7867s0155, Bostr.7867s0222, Bostr.7867s0561, Bostr.7867s0686, Bostr.7867s1102, Bostr.7867s1196, Bostr.7867s1568, Bostr.8819s0056, Bostr.8819s0121, Bostr.8819s0145, Bostr.9638s0032

Regulon: Bostr.13129s0198 targets
